CTP biosynthesis via de novo pathway in Agrilactobacillus composti DSM 18527 = JCM 14202

Class: Pyrimidine metabolism. Proteins placed by automatic annotation (unreviewed entries).

Sub-pathway: UDP from UMP (UMPK route)
Step 1 of 1: UMP kinase (EC 2.7.4.22). Genes: pyrH (FC83_GL002240, X0PT97)
  UMP + ATP = UDP + ADP [RHEA:24400]

Sub-pathway: CTP from UDP
Step 2 of 2: CTP synthase (glutamine hydrolyzing) (EC 6.3.4.2). Genes: pyrG (FC83_GL000602, X0QLE3)
  UTP + L-glutamine + ATP + H2O = CTP + L-glutamate + ADP + phosphate + 2 H(+) [RHEA:26426]
  UTP + NH4(+) + ATP = CTP + ADP + phosphate + 2 H(+) [RHEA:16597]
  L-glutamine + H2O = L-glutamate + NH4(+) [RHEA:15889]
